Organism: Durio zibethinus
Source: MapMan bin assignment (PLAZA 5.0)

Genes assigned to this bin (2):
- Duzib251G0436
- Duzib248G0479

MapMan bin: RNA processing > pre-mRNA splicing > U2-type-intron-specific major spliceosome > U1 small nuclear ribonucleoprotein particle (snRNP) > accessory protein activities > pre-mRNA splicing factor (RBM25)
Identifier: 16.2.1.1.5.1
Parent bin: RNA processing > pre-mRNA splicing > U2-type-intron-specific major spliceosome > U1 small nuclear ribonucleoprotein particle (snRNP) > accessory protein activities
